Organism: Azotobacter vinelandii DJ ATCC BAA-1303, genome GCF_000021045.1 (Gammaproteobacteria); 5 of 5 orthologous groups of one pathway present.

- GcvP1, Glycine cleavage system protein P (pyridoxal-binding), N-terminal domain (COG0403; EC 1.4.4.2): AVIN_RS11915 (WP_012701171.1, 954 aa), AVIN_RS21600 (WP_012703193.1, 957 aa)
  N(6)-[(R)-lipoyl]-L-lysyl-[glycine-cleavage complex H protein] + glycine + H(+) = N(6)-[(R)-S(8)-aminomethyldihydrolipoyl]-L-lysyl-[glycine-cleavage complex H protein] + CO2
- GcvP2, Glycine cleavage system protein P (pyridoxal-binding), C-terminal domain (COG1003; EC 1.4.4.2): AVIN_RS11915 (WP_012701171.1, 954 aa), AVIN_RS21600 (WP_012703193.1, 957 aa)
  N(6)-[(R)-lipoyl]-L-lysyl-[glycine-cleavage complex H protein] + glycine + H(+) = N(6)-[(R)-S(8)-aminomethyldihydrolipoyl]-L-lysyl-[glycine-cleavage complex H protein] + CO2
- GcvT, Glycine cleavage system protein T (aminomethyltransferase) (COG0404; EC 2.1.2.10): AVIN_RS11925 (WP_012701173.1, 374 aa), AVIN_RS14550 (WP_012701731.1, 365 aa), AVIN_RS21610 (WP_012703195.1, 360 aa)
  N(6)-[(R)-S(8)-aminomethyldihydrolipoyl]-L-lysyl-[protein] + (6S)-5,6,7,8-tetrahydrofolate = N(6)-[(R)-dihydrolipoyl]-L-lysyl-[protein] + (6R)-5,10-methylene-5,6,7,8-tetrahydrofolate + NH4(+)
- GcvH, Glycine cleavage system protein H (lipoate-binding) (COG0509): AVIN_RS21605 (WP_012703194.1, 129 aa)
- Lpd, Dihydrolipoyl dehydrogenase (COG1249; EC 1.8.1.4): AVIN_RS06705 (WP_012700102.1, 464 aa), AVIN_RS11430 (WP_012701078.1, 452 aa), AVIN_RS13570 (WP_012701528.1, 477 aa)
  N(6)-[(R)-dihydrolipoyl]-L-lysyl-[protein] + NAD(+) = N(6)-[(R)-lipoyl]-L-lysyl-[protein] + NADH + H(+)

Pathway or system: Glycine cleavage.
